Prostaglandin biosynthesis in Chionoecetes opilio

Class: Lipid metabolism. Proteins placed by automatic annotation (unreviewed entries).

Other members. Genes: ptges2 (GWK47_013984, A0A8J4Y0H5)
